One subsystem of EMBL GEMs Pseudomonas hussainii JCM 19513, a genome-scale metabolic model of Pseudomonas hussainii JCM 19513: 6 reactions and 6 genes.
The model file names no subsystems; reactions are grouped by the subsystem or pathway that their identifiers have in BiGG, VMH, KEGG or MetaCyc, so a group may be only a fragment of its pathway.

- Isocitrate => Glyoxylate + Succinate in the cytosol. Isocitrate lyase (EC 4.1.3.1), encoded by WP_074869735.1.
- Acetyl-CoA + Glyoxylate + H2O => Coenzyme A + H+ + L-Malate in the cytosol. Malate synthase (EC 2.3.3.9), encoded by WP_074865336.1.
- L-Malate + Nicotinamide adenine dinucleotide => CO2 + Nicotinamide adenine dinucleotide - reduced + Pyruvate in the cytosol. Malic enzyme (NAD) (EC 1.1.1.39), encoded by WP_071870898.1.
- H2O + Diphosphate => H+ + 2 Phosphate in the cytosol. Inorganic diphosphatase (EC 3.6.1.1), encoded by WP_071873223.1.
- CO2 + H2O + Phosphoenolpyruvate => H+ + Oxaloacetate + Phosphate in the cytosol. Phosphoenolpyruvate carboxylase (EC 4.1.1.31), encoded by WP_074864431.1.
- ATP + Oxaloacetate => ADP + CO2 + Phosphoenolpyruvate in the cytosol. Phosphoenolpyruvate carboxykinase (EC 4.1.1.49), encoded by WP_074864180.1.

Subsystem: Anaplerotic Reactions